# Glycosaminoglycan biosynthesis - chondroitin sulfate / dermatan sulfate - Sander vitreus (walleye)
KEGG pathway svit00532
Organism: Sander vitreus (walleye) (Eukaryotes > Animals > Fishes > other Teleostei)
Projected from a reference pathway through KEGG orthologs, so not all of it need apply to this organism.
Only part of this genome's gene assignments is listed here.
Class: Metabolism > Glycan biosynthesis and metabolism

[Glycosaminoglycan biosynthesis, chondroitin sulfate backbone (module M00058, complete in this genome)]
1) (Gal)2 (GlcA)1 (Xyl)1 (Ser)1 => (Gal)2 (GalNAc)1 (GlcA)1 (Xyl)1 (Ser)1. UDP-N-acetyl-D-galactosamine + G00157 <=> UDP + G00158 (R05929, EC 2.4.1.174). Catalysed by chondroitin sulfate N-acetylgalactosaminyltransferase 1/2: csgalnact1a (144531070), csgalnact2 (144532109).
2) (Gal)2 (GalNAc)1 (GlcA)1 (Xyl)1 (Ser)1 => (Gal)2 (GalNAc)1 (GlcA)2 (Xyl)1 (Ser)1. UDP-D-glucuronate + G00158 <=> UDP + G00159 (R05931, EC 2.4.1.226). Catalysed by chondroitin polymerizing factor: chpfa (144525089).
3) (Gal)2 (GalNAc)1 (GlcA)2 (Xyl)1 (Ser)1 => (Gal)2 (GalNAc)2 (GlcA)2 (Xyl)1 (Ser)1. UDP-N-acetyl-D-galactosamine + G00159 <=> UDP + G00160 (R05932, EC 2.4.1.175). Catalysed by chondroitin polymerizing factor: chpfa.

[Glycosaminoglycan biosynthesis, linkage tetrasaccharide (module M00057, partly present)]
1) [Protein]-L-serine => (Xyl)1 (Ser)1. UDP-D-xylose + [Protein]-L-serine <=> UDP + G00154 (R05925, EC 2.4.2.26). Catalysed by protein xylosyltransferase: xylt2 (144529802), xylt1 (144534551).
2) (Xyl)1 (Ser)1 => (Gal)1 (Xyl)1 (Ser)1. UDP-D-galactose + G00154 <=> UDP + G00155 (R05926, EC 2.4.1.133). Catalysed by xylosylprotein 4-beta-galactosyltransferase: b4galt7 (144524037).
3) (Gal)1 (Xyl)1 (Ser)1 => (Gal)2 (Xyl)1 (Ser)1. Reaction R05927.
4) (Gal)2 (Xyl)1 (Ser)1 => (Gal)2 (GlcA)1 (Xyl)1 (Ser)1. Reaction R05928.

[Further reactions]
- Chondroitin <=> Dermatan (R04104, EC 5.1.3.19). Catalysed by chondroitin-glucuronate 5-epimerase: dse (144533108), dselb (144536945).

[Other genes on the map]
- chst11 (144537669): chondroitin 4-sulfotransferase 11 [K01017; EC 2.8.2.5]
- chst3a (144532477): chondroitin 6-sulfotransferase 3 [K01020; EC 2.8.2.17]
- chst3b (144536474): chondroitin 6-sulfotransferase 3 [K01020; EC 2.8.2.17]
- 144530170: chondroitin 4-sulfotransferase 12 [K04742; EC 2.8.2.5]
- chst7 (144523882): chondroitin 6-sulfotransferase 7 [K04743; EC 2.8.2.17]
- chst14 (144523821): dermatan 4-sulfotransferase 1 [K08105; EC 2.8.2.35]

[Modules complete in this genome]
- Glycosaminoglycan biosynthesis, chondroitin sulfate backbone (M00058)
